Phospholipid metabolism in Nocardia vermiculata

Class: Lipid metabolism. Proteins placed by automatic annotation (unreviewed entries).

Other members. Genes: HGA08_21400 (A0A846Y4X0), pgsA (HGA08_24480, A0A846Y7Z1)
